beta-Lactam resistance - Pseudomonas maumuensis
KEGG pathway pmam01501
Organism: Pseudomonas maumuensis (Prokaryotes > Bacteria > other Gammaproteobacteria > Pseudomonas)
Projected from a reference pathway through KEGG orthologs, so not all of it need apply to this organism.
Class: Human Diseases > Drug resistance: antimicrobial

Interactions and regulation (reference wiring, genes placed by orthology):
* KSS90_06405 [oprD] activates beta-Lactam antibiotics.
* beta-Lactam antibiotics inhibits KSS90_23800 [mrcA], mrdA, KSS90_21165 [ftsI] and the complex of ttgB/KSS90_16075 [acrB]/KSS90_20980 [acrB] + ttgA/KSS90_16070 [acrA]/KSS90_20975 [acrA] + KSS90_08245 [tolC] group (KSS90_08245 [tolC], KSS90_22985 [tolC], KSS90_10350 [oprM], KSS90_20700 [oprM]).
* beta-Lactam antibiotics indirectly activates KSS90_21045 [ampG].
* KSS90_21045 [ampG] indirectly activates nagZ.
* KSS90_10440 [ampC] inhibits beta-Lactam antibiotics.
* bla inhibits beta-Lactam antibiotics.

Genes:
* KSS90_06405: OprD family porin [K18093; EC 3.4.21.-]
* KSS90_21045: AmpG family muropeptide MFS transporter [K08218]
* nagZ (KSS90_17630): beta-N-acetylhexosaminidase [K01207; EC 3.2.1.52]
* KSS90_10440: beta-lactamase [K01467; EC 3.5.2.6]
* bla (KSS90_16645): class A beta-lactamase [K17836; EC 3.5.2.6]
* KSS90_16070: efflux RND transporter periplasmic adaptor subunit [K03585]
* ttgA (KSS90_20690): toluene efflux RND transporter periplasmic adaptor subunit TtgA [K03585]
* KSS90_20975: efflux RND transporter periplasmic adaptor subunit [K03585]
* KSS90_16075: multidrug efflux RND transporter permease subunit [K18138]
* ttgB (KSS90_20695): multidrug efflux RND transporter permease subunit TtgB [K18138]
* KSS90_20980: multidrug efflux RND transporter permease subunit [K18138]
* KSS90_10350: efflux transporter outer membrane subunit [K18139]
* KSS90_20700: AdeC/AdeK/OprM family multidrug efflux complex outer membrane factor [K18139]
* KSS90_08245: TolC family outer membrane protein [K12340]
* KSS90_22985: TolC family outer membrane protein [K12340]
* KSS90_23800: penicillin-binding protein 1A [K05366; EC 2.4.99.28, 3.4.16.4]
* mrdA (KSS90_03075): penicillin-binding protein 2 [K05515; EC 3.4.16.4]
* mrdA (KSS90_11475): penicillin-binding protein 2 [K05515; EC 3.4.16.4]
* KSS90_21165: penicillin-binding protein 2 [K03587; EC 3.4.16.4]
